Path2Models BMID000000141781: Atrazine degradation
Organism: Burkholderia sp. (strain CCGE1002)
4 reactions and 10 genes.
The model assigns no subsystems; reactions are grouped by the KEGG pathway of their KEGG reaction, so a group may be only a fragment of its pathway. Arrows are two-way because the pipeline did not curate directions.

1. Urea amidohydrolase (MNXR5297_i), EC 3.5.1.5
   2 H(+) + urea + H2O <-> CO(2) + 2 NH4(+)  (intracellular)
   Genes: BC1002_0663 or BC1002_0664 or BC1002_0665 or MetaCyc_GJ7J_669_MONOMER or MetaCyc_GJ7J_670_MONOMER or MetaCyc_GJ7J_671_MONOMER
   KEGG R00131

2. urea-1-carboxylate amidohydrolase (MNXR681_i), EC 3.5.1.54
   3 H(+) + urea-1-carboxylate + H2O <-> 2 CO(2) + 2 NH4(+)  (intracellular)
   Genes: BC1002_2568 or MetaCyc_GJ7J_2620_MONOMER or MetaCyc_GJ7J_3029_MONOMER
   KEGG R00005

3. 4-(ethylamino)-2-hydroxy-6-(isopropylamino)-1,3,5-triazine ethylaminohydrolase (MNXR60338_i), EC 3.5.99.3
   H2O + 4-amino-6-chloro-1,3,5-triazin-2-ol <-> 2 H(+) + ammelide + Cl(-)  (intracellular)
   Genes: BC1002_1730
   KEGG R06966

4. 4-(Ethylamino)-2-hydroxy-6-(isopropylamino)-1,3,5-triazine ethylaminohydrolase (MNXR6544_i), EC 3.5.99.3
   H(+) + 4-ethylamino-6-isopropylamino-1,3,5-triazin-2-ol + H2O <-> N-isopropylammelide + ethylamine  (intracellular)
   Genes: BC1002_1730
   KEGG R05559

Genes: BC1002_0663, BC1002_0664, BC1002_0665, MetaCyc_GJ7J_669_MONOMER, MetaCyc_GJ7J_670_MONOMER, MetaCyc_GJ7J_671_MONOMER, BC1002_2568, MetaCyc_GJ7J_2620_MONOMER, MetaCyc_GJ7J_3029_MONOMER, BC1002_1730